L-serine biosynthesis in Amycolatopsis lurida NRRL 2430

Class: Amino-acid biosynthesis. Proteins placed by automatic annotation (unreviewed entries).

Sub-pathway: L-serine from 3-phospho-D-glycerate
Step 1 of 3: phosphoglycerate dehydrogenase (EC 1.1.1.95); 2-oxoglutarate reductase (EC 1.1.1.399). Genes: BB31_25290 (A0A2P2FP54)
  (2R)-3-phosphoglycerate + NAD(+) = 3-phosphooxypyruvate + NADH + H(+) [RHEA:12641]
  (R)-2-hydroxyglutarate + NAD(+) = 2-oxoglutarate + NADH + H(+) [RHEA:49612]
Step 2 of 3: phosphoserine transaminase (EC 2.6.1.52). Genes: serC (BB31_09565, A0A2P2FY06)
  O-phospho-L-serine + 2-oxoglutarate = 3-phosphooxypyruvate + L-glutamate [RHEA:14329]
  4-(phosphooxy)-L-threonine + 2-oxoglutarate = (R)-3-hydroxy-2-oxo-4-phosphooxybutanoate + L-glutamate [RHEA:16573]
Step 3 of 3: phosphoserine phosphatase (EC 3.1.3.3). Genes: BB31_10195 (A0A2P2FWX5)
  O-phospho-D-serine + H2O = D-serine + phosphate [RHEA:24873]
  O-phospho-L-serine + H2O = L-serine + phosphate [RHEA:21208]
